A KEGG organism pathway
Organism: Falsirhodobacter algicola (Prokaryotes > Bacteria > Alphaproteobacteria > Falsirhodobacter)
Projected from a reference pathway through KEGG orthologs, so not all of it need apply to this organism.
Only part of this genome's gene assignments is listed here.

## Reactions
  3-Cyano-L-alanine => gamma-Glutamyl-beta-cyanoalanine. 3-Cyano-L-alanine + L-Glutamate <=> gamma-Glutamyl-beta-cyanoalanine + H2O (R03970, EC 2.3.2.2). Catalysed by gamma-glutamyltranspeptidase / glutathione hydrolase: GR316_11165.
  3-Aminopropiononitrile => gamma-Glutamyl-beta-aminopropiononitrile. 3-Aminopropiononitrile + L-Glutamate <=> gamma-Glutamyl-beta-aminopropiononitrile + H2O (R03971, EC 2.3.2.2). Catalysed by gamma-glutamyltranspeptidase / glutathione hydrolase: GR316_11165.
  Glycine <=> L-Serine. 5,10-Methylenetetrahydrofolate + Glycine + H2O <=> Tetrahydrofolate + L-Serine (R00945, EC 2.1.2.1). Catalysed by glycine hydroxymethyltransferase: GR316_10885.

This pathway is Cyanoamino acid metabolism - Falsirhodobacter algicola.
KEGG pathway fap00460
Class: Metabolism > Metabolism of other amino acids
